L-valine biosynthesis in Muricoccus roseus

Class: Amino-acid biosynthesis. Proteins placed by automatic annotation (unreviewed entries).

Sub-pathway: L-valine from pyruvate
Step 1 of 4: acetolactate synthase (EC 2.2.1.6). Genes: SAMN02745194_04499 (A0A1M6QSK8), SAMN02745194_04500 (A0A1M6QTE1)
  2 pyruvate + H(+) = (2S)-2-acetolactate + CO2 [RHEA:25249]
Step 2 of 4: ketol-acid reductoisomerase (NADP(+)) (EC 1.1.1.86); ketol-acid reductoisomerase [NAD(P)(+)] (EC 1.1.1.383). Genes: ilvC (SAMN02745194_04501, A0A1M6QT98)
  (2R)-2,3-dihydroxy-3-methylbutanoate + NADP(+) = (2S)-2-acetolactate + NADPH + H(+) [RHEA:22068]
  (2R,3R)-2,3-dihydroxy-3-methylpentanoate + NADP(+) = (S)-2-ethyl-2-hydroxy-3-oxobutanoate + NADPH + H(+) [RHEA:13493]
Step 3 of 4: dihydroxy-acid dehydratase (EC 4.2.1.9). Genes: ilvD (SAMN02745194_01384, A0A1M6F3M3)
  (2R)-2,3-dihydroxy-3-methylbutanoate = 3-methyl-2-oxobutanoate + H2O [RHEA:24809]
  (2R,3R)-2,3-dihydroxy-3-methylpentanoate = (S)-3-methyl-2-oxopentanoate + H2O [RHEA:27694]
Step 4 of 4: branched-chain-amino-acid transaminase (EC 2.6.1.42). Genes: SAMN02745194_01872 (A0A1M6GZX8)
  L-leucine + 2-oxoglutarate = 4-methyl-2-oxopentanoate + L-glutamate [RHEA:18321]
  L-isoleucine + 2-oxoglutarate = (S)-3-methyl-2-oxopentanoate + L-glutamate [RHEA:24801]
  L-valine + 2-oxoglutarate = 3-methyl-2-oxobutanoate + L-glutamate [RHEA:24813]
Step 4 of 4: branched-chain-amino-acid transaminase (EC 2.6.1.42). Genes: ilvE (SAMN02745194_01861, A0A1M6GYW1)
  L-leucine + 2-oxoglutarate = 4-methyl-2-oxopentanoate + L-glutamate [RHEA:18321]
  L-valine + 2-oxoglutarate = 3-methyl-2-oxobutanoate + L-glutamate [RHEA:24813]
  L-isoleucine + 2-oxoglutarate = (S)-3-methyl-2-oxopentanoate + L-glutamate [RHEA:24801]
